Organism: Olea europaea
Source: MapMan bin assignment (PLAZA 5.0)

Non-photorespiratory (7):
Oeu014411.1, Oeu014973.1, Oeu014405.1, Oeu042721.3, Oeu028610.1, Oeu044289.1, Oeu049650.1

Cysteine (11):
Oeu044497.1, Oeu057088.1, Oeu020077.1, Oeu041430.1, Oeu011621.1, Oeu049350.2, Oeu034557.1, Oeu002772.1, Oeu037597.1, Oeu024467.1, Oeu058970.1

Glycine (4):
Oeu056425.1, Oeu034323.1, Oeu027792.1, Oeu049827.1

MapMan bin: Amino acid metabolism > biosynthesis > serine family
Identifier: 4.1.4
Parent bin: Amino acid metabolism > biosynthesis
Child terms with annotated genes: Amino acid metabolism > biosynthesis > serine family > non-photorespiratory serine (7); Amino acid metabolism > biosynthesis > serine family > cysteine (11); Amino acid metabolism > biosynthesis > serine family > glycine (4)
